Organism: Brassica oleracea
Source: MapMan bin assignment (PLAZA 5.0)

GID ubiquitination complex (26):
BolC1t00126H, BolC1t03747H, BolC2t12359H, BolC3t12975H, BolC3t12996H, BolC3t15385H, BolC3t15755H, BolC3t15761H, BolC3t17413H, BolC3t18532H, BolC3t20139H, BolC3t21309H, BolC4t22699H, BolC4t22735H, BolC4t24250H, BolC4t25299H, BolC4t26431H, BolC4t28116H, BolC4t28701H, BolC5t32471H, BolC5t33082H, BolC6t35762H, BolC6t36252H, BolC8t50654H, BolC9t55519H,
BolC9t59584H

MapMan bin: Protein homeostasis > ubiquitin-proteasome system > N-degron pathways > Pro/N-degron pathway
Identifier: 19.2.1.3
Parent bin: Protein homeostasis > ubiquitin-proteasome system > N-degron pathways
Child terms with annotated genes: Protein homeostasis > ubiquitin-proteasome system > N-degron pathways > Pro/N-degron pathway > GID ubiquitination complex (26)
